Taurine biosynthesis in Tropilaelaps mercedesae

Class: Organosulfur biosynthesis. Proteins placed by automatic annotation (unreviewed entries).

Sub-pathway: hypotaurine from L-cysteine
Step 1 of 2: cysteine dioxygenase (EC 1.13.11.20). Genes: BIW11_01552 (A0A1V9XCN2)
  L-cysteine + O2 = 3-sulfino-L-alanine + H(+) [RHEA:20441]
